Organism: Setaria italica
Source: MapMan bin assignment (PLAZA 5.0)

Genes assigned to this bin (1):
- Seita.J014800

MapMan bin: Protein biosynthesis > organelle machinery > plastidial ribosome > large ribosomal subunit proteome > component psRPL14
Identifier: 17.7.2.1.12
Parent bin: Protein biosynthesis > organelle machinery > plastidial ribosome > large ribosomal subunit proteome
